L-serine biosynthesis in Debaryomyces hansenii CBS767

Class: Amino-acid biosynthesis. Proteins placed by automatic annotation (unreviewed entries).

Sub-pathway: L-serine from 3-phospho-D-glycerate
Step 1 of 3: phosphoglycerate dehydrogenase (EC 1.1.1.95); 2-oxoglutarate reductase (EC 1.1.1.399). Genes: DEHA2B11000g (Q6BWI7)
  (2R)-3-phosphoglycerate + NAD(+) = 3-phosphooxypyruvate + NADH + H(+) [RHEA:12641]
  (R)-2-hydroxyglutarate + NAD(+) = 2-oxoglutarate + NADH + H(+) [RHEA:49612]
Step 2 of 3: phosphoserine transaminase (EC 2.6.1.52). Genes: DEHA2F02200g (Q6BMW0)
  O-phospho-L-serine + 2-oxoglutarate = 3-phosphooxypyruvate + L-glutamate [RHEA:14329]
  4-(phosphooxy)-L-threonine + 2-oxoglutarate = (R)-3-hydroxy-2-oxo-4-phosphooxybutanoate + L-glutamate [RHEA:16573]

Not placed at a step:
Other members. Genes: DEHA2G03850g (Q6BJA8)
